# Cell cycle organisation > DNA replication > telomere replication > telomerase ribonucleoprotein complex > reverse transcriptase protein component TERT

Organism: Chenopodium quinoa
Source: MapMan bin assignment (PLAZA 5.0)

Genes assigned to this bin (2):
- AUR62041247
- AUR62014136

Identifier: 13.2.5.1.1
Parent bin: Cell cycle organisation > DNA replication > telomere replication > telomerase ribonucleoprotein complex
